D-ribose degradation in Leuconostoc carnosum JB16

Class: Carbohydrate metabolism. Proteins placed by automatic annotation (unreviewed entries).

Sub-pathway: D-ribose 5-phosphate from beta-D-ribopyranose
Step 1 of 2: D-ribose pyranase (EC 5.4.99.62). Genes: rbsD (C270_07745, K0DC45)
  beta-D-ribopyranose = beta-D-ribofuranose [RHEA:25432]
Step 2 of 2: ribokinase (EC 2.7.1.15). Genes: rbsK (C270_07725, K0D901), rbsK (C270_04850, K0DD18)
  D-ribose + ATP = D-ribose 5-phosphate + ADP + H(+) [RHEA:13697]
